EMBL GEMs Belnapia rosea CGMCC 1 10758: Transport, Inner Membrane
Organism: Belnapia rosea CGMCC 1 10758
141 reactions and 120 genes.
The model file names no subsystems; reactions are grouped by the subsystem or pathway that their identifiers have in BiGG, VMH, KEGG or MetaCyc, so a group may be only a fragment of its pathway.

1. 2-Acyl-sn-glycero-3-phosphoethanolamine (n-C12:0) transporter via facilitated diffusion (periplasm)
   2-Acyl-sn-glycero-3-phosphoethanolamine (n-C12:0) [periplasm] → 2-Acyl-sn-glycero-3-phosphoethanolamine (n-C12:0) [cytosol]

2. 2-Acyl-sn-glycero-3-phosphoethanolamine (n-C14:0) transporter via facilitated diffusion (periplasm)
   2-Acyl-sn-glycero-3-phosphoethanolamine (n-C14:0) [periplasm] → 2-Acyl-sn-glycero-3-phosphoethanolamine (n-C14:0) [cytosol]

3. 2-Acyl-sn-glycero-3-phosphoethanolamine (n-C14:1) transporter via facilitated diffusion (periplasm)
   2-Acyl-sn-glycero-3-phosphoethanolamine (n-C14:1) [periplasm] → 2-Acyl-sn-glycero-3-phosphoethanolamine (n-C14:1) [cytosol]

4. 2-Acyl-sn-glycero-3-phosphoethanolamine (n-C16:1) transporter via facilitated diffusion (periplasm)
   2-Acyl-sn-glycero-3-phosphoethanolamine (n-C16:1) [periplasm] → 2-Acyl-sn-glycero-3-phosphoethanolamine (n-C16:1) [cytosol]

5. 2-Acyl-sn-glycero-3-phosphoethanolamine (n-C18:1) transporter via facilitated diffusion (periplasm)
   2-Acyl-sn-glycero-3-phosphoethanolamine (n-C18:1) [periplasm] → 2-Acyl-sn-glycero-3-phosphoethanolamine (n-C18:1) [cytosol]

6. 2DHGLCNkt tpp
   H+ [periplasm] + 2-Dehydro-D-gluconate [periplasm] → H+ [cytosol] + 2-Dehydro-D-gluconate [cytosol]

7. D Glycerate 2 phosphate phosphate antiporter periplasm
   Phosphate [cytosol] + D-Glycerate 2-phosphate [periplasm] → D-Glycerate 2-phosphate [cytosol] + Phosphate [periplasm]

8. 3-hydroxypropionate transport via proton symport (periplasm)
   3-Hydroxypropanoate [cytosol] + H+ [cytosol] → 3-Hydroxypropanoate [periplasm] + H+ [periplasm]

9. 3 Phospho D glycerate phosphate antiporter periplasm
   Phosphate [cytosol] + 3-Phospho-D-glycerate [periplasm] → 3-Phospho-D-glycerate [cytosol] + Phosphate [periplasm]

10. 4 hydroxyphenylacetate transport in via proton symport periplasm
   H+ [periplasm] + 4-Hydroxyphenylacetate [periplasm] → H+ [cytosol] + 4-Hydroxyphenylacetate [cytosol]
   Genes: WP_090560619.1 or WP_090566055.1 or WP_090566781.1

11. 4-hydroxy-L-threonine transport
   H+ [periplasm] + 4-Hydroxy-L-threonine [periplasm] ⇌ 4-Hydroxy-L-threonine [cytosol] + H+ [cytosol]

12. Acetoacetate transport via proton symport  (periplasm)
   Acetoacetate [periplasm] + H+ [periplasm] ⇌ Acetoacetate [cytosol] + H+ [cytosol]
   Genes: WP_090571370.1

13. Cisaconitate transport periplasm
   Cis-Aconitate [periplasm] → Cis-Aconitate [cytosol]

14. Acetate reversible transport via proton symport (periplasm)
   Acetate [periplasm] + H+ [periplasm] ⇌ Acetate [cytosol] + H+ [cytosol]
   Genes: WP_090564671.1

15. Adenine transport via proton symport (reversible) (periplasm)
   Adenine [periplasm] + H+ [periplasm] ⇌ Adenine [cytosol] + H+ [cytosol]
   Genes: WP_090564713.1

16. D-alanyl-D-alanine (DalaDala) transport via ABC system (periplasm)
   ATP [cytosol] + H2O [cytosol] + D-Alanyl-D-alanine [periplasm] → ADP [cytosol] + D-Alanyl-D-alanine [cytosol] + H+ [cytosol] + Phosphate [cytosol]
   Genes: (WP_090560345.1 and WP_090561064.1 and WP_090562478.1 and WP_090563428.1 and WP_090566287.1) or (WP_090561064.1 and WP_090562478.1 and WP_090562481.1 and WP_090563428.1 and WP_090566287.1) or (WP_090562445.1 and WP_090562454.1 and WP_090566290.1 and WP_090566293.1 and WP_090571653.1) or (WP_090562447.1 and WP_090562454.1 and WP_090566290.1 and WP_090566293.1 and WP_090566797.1) or (WP_090562454.1 and WP_090566290.1 and WP_090566293.1 and WP_090566797.1 and WP_090571653.1)

17. Arsenite transporter via sodium antiport (periplasm)
   Arsenite [cytosol] + Sodium [periplasm] → Sodium [cytosol] + Arsenite [periplasm]
   Genes: WP_090565694.1

18. L-aspartate transport via ABC system (periplasm), EC 3.6.3.21
   ATP [cytosol] + H2O [cytosol] + L-Aspartate [periplasm] → ADP [cytosol] + L-Aspartate [cytosol] + H+ [cytosol] + Phosphate [cytosol]
   Genes: WP_090562535.1 and WP_090567421.1 and WP_090567424.1 and WP_090567427.1

19. Aspartate transport via proton symport (2 H) (periplasm)
   L-Aspartate [periplasm] + 2 H+ [periplasm] → L-Aspartate [cytosol] + 2 H+ [cytosol]
   Genes: WP_090564671.1

20. L-aspartate transport in via proton symport (periplasm)
   L-Aspartate [periplasm] + H+ [periplasm] → L-Aspartate [cytosol] + H+ [cytosol]
   Genes: WP_090568774.1

21. Butanesulfonate transport via ABC system (periplasm)
   ATP [cytosol] + H2O [cytosol] + Butanesulfonate [periplasm] → ADP [cytosol] + Butanesulfonate [cytosol] + H+ [cytosol] + Phosphate [cytosol]
   Genes: (WP_090561119.1 and WP_090566647.1 and WP_090570442.1) or (WP_090561801.1 and WP_090566645.1 and WP_090566647.1)

22. Butyrate transport via proton symport, reversible (periplasm)
   Butyrate (n-C4:0) [periplasm] + H+ [periplasm] ⇌ Butyrate (n-C4:0) [cytosol] + H+ [cytosol]
   Genes: WP_090571370.1

23. Benzoate transport in via proton symport (periplasm)
   H+ [periplasm] + Benzoate [periplasm] → H+ [cytosol] + Benzoate [cytosol]
   Genes: WP_090563869.1 or WP_090564671.1

24. L-Cysteinylglycine (Cys-Gly) transport via ABC system (periplasm)
   ATP [cytosol] + H2O [cytosol] + Cys-Gly [periplasm] → ADP [cytosol] + Cys-Gly [cytosol] + H+ [cytosol] + Phosphate [cytosol]
   Genes: (WP_090560345.1 and WP_090561064.1 and WP_090562478.1 and WP_090563428.1 and WP_090566287.1) or (WP_090561064.1 and WP_090562478.1 and WP_090562481.1 and WP_090563428.1 and WP_090566287.1)

25. Choline transport via ABC system (periplasm)
   ATP [cytosol] + H2O [cytosol] + Choline [periplasm] → ADP [cytosol] + Choline [cytosol] + H+ [cytosol] + Phosphate [cytosol]
   Genes: WP_090568015.1 and WP_090568022.1 and WP_090568025.1

26. CO2 transporter via diffusion (periplasm)
   CO2 [periplasm] ⇌ CO2 [cytosol]
   Genes: none (spontaneous)

27. D-alanine transport in via proton symport (periplasm)
   D-Alanine [periplasm] + H+ [periplasm] → D-Alanine [cytosol] + H+ [cytosol]

28. D-arabinose transport via proton antiport (periplasm)
   H+ [periplasm] + D Arabinose [cytosol] → H+ [cytosol] + D Arabinose [periplasm]
   Genes: WP_090561935.1 or WP_090569359.1

29. 2-dehydro-3-deoxy-D-gluconate transport via proton symport, reversible (periplasm)
   2-Dehydro-3-deoxy-D-gluconate [periplasm] + H+ [periplasm] ⇌ 2-Dehydro-3-deoxy-D-gluconate [cytosol] + H+ [cytosol]
   Genes: WP_090565584.1

30. D-lactate transport via proton symport (periplasm)
   H+ [periplasm] + D-Lactate [periplasm] ⇌ H+ [cytosol] + D-Lactate [cytosol]
   Genes: WP_090561422.1

31. Deoxy D ribose transport via proton symport periplasm
   H+ [periplasm] + Deoxyribose [periplasm] ⇌ H+ [cytosol] + Deoxyribose [cytosol]

32. 1-deoxy-d-xyluose transport
   H+ [periplasm] + 1-deoxy-D-xylulose [periplasm] → 1-deoxy-D-xylulose [cytosol] + H+ [cytosol]

33. Ethanesulfonate transport via ABC system (periplasm)
   ATP [cytosol] + H2O [cytosol] + Ethanesulfonate [periplasm] → ADP [cytosol] + Ethanesulfonate [cytosol] + H+ [cytosol] + Phosphate [cytosol]
   Genes: (WP_090561119.1 and WP_090566647.1 and WP_090570442.1) or (WP_090561801.1 and WP_090566645.1 and WP_090566647.1)

34. Ethanol reversible transport via diffusion (periplasm)
   Ethanol [periplasm] ⇌ Ethanol [cytosol]
   Genes: none (spontaneous)

35. Iron (II) transport via ABC system (GTP) (periplasm)
   GTP [cytosol] + H2O [cytosol] + Fe2+ [periplasm] → Fe2+ [cytosol] + GDP [cytosol] + H+ [cytosol] + Phosphate [cytosol]
   Genes: WP_090565837.1

36. Iron (III) transport via ABC system (GTP) (periplasm)
   GTP [cytosol] + H2O [cytosol] + Fe3+ [periplasm] → Fe3+ [cytosol] + GDP [cytosol] + H+ [cytosol] + Phosphate [cytosol]
   Genes: WP_090565837.1

37. Enterochelin transport2 via ABC system periplasm
   ATP [cytosol] + Enterochelin [cytosol] + H2O [cytosol] → ADP [cytosol] + H+ [cytosol] + Phosphate [cytosol] + Enterochelin [periplasm]
   Genes: WP_090563390.1 or WP_090571270.1

38. Enterochelin transport (secretion)
   Enterochelin [cytosol] + H+ [periplasm] → H+ [cytosol] + Enterochelin [periplasm]
   Genes: WP_090564721.1

39. Formamide transport
   Formamide [cytosol] ⇌ Formamide [periplasm]

40. D-fructose transport via PEP:Pyr PTS (periplasm)
   Phosphoenolpyruvate [cytosol] + D-Fructose [periplasm] → D-Fructose 1-phosphate [cytosol] + Pyruvate [cytosol]
   Genes: WP_090567436.1 and WP_090567439.1 and WP_090569368.1

41. Fumarate transport via proton symport (2 H) (periplasm)
   Fumarate [periplasm] + 2 H+ [periplasm] → Fumarate [cytosol] + 2 H+ [cytosol]
   Genes: WP_090564671.1

42. Sn-glycerol-3-phosphocholine transport via ABC system (periplasm)
   ATP [cytosol] + H2O [cytosol] + Sn-Glycero-3-phosphocholine [periplasm] → ADP [cytosol] + Sn-Glycero-3-phosphocholine [cytosol] + H+ [cytosol] + Phosphate [cytosol]
   Genes: (WP_090560407.1 and WP_090560408.1 and WP_090560409.1 and WP_090560410.1) or (WP_090560407.1 and WP_090560408.1 and WP_090560409.1 and WP_090563256.1)

43. Sn-glycerol-3-phosphoethanolamine transport via ABC system (periplasm)
   ATP [cytosol] + H2O [cytosol] + Sn-Glycero-3-phosphoethanolamine [periplasm] → ADP [cytosol] + Sn-Glycero-3-phosphoethanolamine [cytosol] + H+ [cytosol] + Phosphate [cytosol]
   Genes: (WP_090560407.1 and WP_090560408.1 and WP_090560409.1 and WP_090560410.1) or (WP_090560407.1 and WP_090560408.1 and WP_090560409.1 and WP_090563256.1)

44. Sn-glycerol-3-phosphoglycerol transport via ABC system (periplasm)
   ATP [cytosol] + H2O [cytosol] + Glycerophosphoglycerol [periplasm] → ADP [cytosol] + Glycerophosphoglycerol [cytosol] + H+ [cytosol] + Phosphate [cytosol]
   Genes: (WP_090560407.1 and WP_090560408.1 and WP_090560409.1 and WP_090560410.1) or (WP_090560407.1 and WP_090560408.1 and WP_090560409.1 and WP_090563256.1)

45. Sn-glycerol-3-phosphoethanolamine transport via ABC system (periplasm)
   ATP [cytosol] + H2O [cytosol] + Sn-Glycero-3-phospho-1-inositol [periplasm] → ADP [cytosol] + Sn-Glycero-3-phospho-1-inositol [cytosol] + H+ [cytosol] + Phosphate [cytosol]
   Genes: (WP_090560407.1 and WP_090560408.1 and WP_090560409.1 and WP_090560410.1) or (WP_090560407.1 and WP_090560408.1 and WP_090560409.1 and WP_090563256.1)

46. Sn-glycerol-3-phosphoserine transport via ABC system (periplasm)
   ATP [cytosol] + H2O [cytosol] + Glycerophosphoserine [periplasm] → ADP [cytosol] + Glycerophosphoserine [cytosol] + H+ [cytosol] + Phosphate [cytosol]
   Genes: (WP_090560407.1 and WP_090560408.1 and WP_090560409.1 and WP_090560410.1) or (WP_090560407.1 and WP_090560408.1 and WP_090560409.1 and WP_090563256.1)

47. D-galacturonate transport via proton symport, reversible (periplasm)
   D-Galacturonate [periplasm] + H+ [periplasm] ⇌ D-Galacturonate [cytosol] + H+ [cytosol]
   Genes: WP_090568743.1

48. D-glucuronate transport via proton symport, reversible (periplasm)
   D-Glucuronate [periplasm] + H+ [periplasm] ⇌ D-Glucuronate [cytosol] + H+ [cytosol]
   Genes: WP_090565584.1 or WP_090568743.1

49. L-glutamine transport via ABC system (periplasm), EC 3.6.3.21
   ATP [cytosol] + H2O [cytosol] + L-Glutamine [periplasm] → ADP [cytosol] + L-Glutamine [cytosol] + H+ [cytosol] + Phosphate [cytosol]
   Genes: (WP_090560788.1 and WP_090570323.1) or (WP_090560788.1 and WP_090567129.1 and WP_090570323.1) or (WP_090560788.1 and WP_090570323.1 and WP_090570326.1)

50. L-glutamate transport via ABC system (periplasm), EC 3.6.3.21
   ATP [cytosol] + H2O [cytosol] + L-Glutamate [periplasm] → ADP [cytosol] + L-Glutamate [cytosol] + H+ [cytosol] + Phosphate [cytosol]
   Genes: WP_090562535.1 and WP_090567421.1 and WP_090567424.1 and WP_090567427.1

51. L-glutamate transport via proton symport, reversible (periplasm)
   L-Glutamate [periplasm] + H+ [periplasm] ⇌ L-Glutamate [cytosol] + H+ [cytosol]
   Genes: WP_090568774.1

52. Sn-Glycerol 2-phosphate transport via ABC system (periplasm)
   ATP [cytosol] + H2O [cytosol] + Glycerol 2-phosphate [periplasm] → ADP [cytosol] + Glycerol 2-phosphate [cytosol] + H+ [cytosol] + Phosphate [cytosol]
   Genes: (WP_090560407.1 and WP_090560408.1 and WP_090560409.1 and WP_090560410.1) or (WP_090560407.1 and WP_090560408.1 and WP_090560409.1 and WP_090563256.1)

53. Sn-Glycerol 3-phosphate transport via ABC system (periplasm), EC 3.6.3.20
   ATP [cytosol] + H2O [cytosol] + Glycerol 3-phosphate [periplasm] → ADP [cytosol] + Glycerol 3-phosphate [cytosol] + H+ [cytosol] + Phosphate [cytosol]
   Genes: (WP_090560407.1 and WP_090560408.1 and WP_090560409.1 and WP_090560410.1) or (WP_090560407.1 and WP_090560408.1 and WP_090560409.1 and WP_090563256.1)

54. Glycolate transport via proton symport, reversible (periplasm)
   Glycolate [periplasm] + H+ [periplasm] ⇌ Glycolate [cytosol] + H+ [cytosol]
   Genes: WP_090561422.1

55. Glycerol transport via channel (periplasm)
   Glycerol [cytosol] ⇌ Glycerol [periplasm]
   Genes: none (spontaneous)

56. Reduced glutathione via ABC system (periplasm)
   ATP [cytosol] + H2O [cytosol] + Reduced glutathione [periplasm] → ADP [cytosol] + Reduced glutathione [cytosol] + H+ [cytosol] + Phosphate [cytosol]
   Genes: (WP_090561135.1 and WP_090562481.1 and WP_090565426.1 and WP_090566290.1) or (WP_090562481.1 and WP_090565369.1 and WP_090565426.1 and WP_090566290.1) or (WP_090563424.1 and WP_090565369.1 and WP_090565426.1 and WP_090566290.1)

57. H2O transport via diffusion (periplasm)
   H2O [periplasm] ⇌ H2O [cytosol]
   Genes: none (spontaneous)

58. Hexanoate transport via proton symport, reversible (periplasm)
   H+ [periplasm] + Hexanoate (n-C6:0) [periplasm] ⇌ H+ [cytosol] + Hexanoate (n-C6:0) [cytosol]
   Genes: WP_090571370.1

59. L-histidine transport via ABC system (periplasm), EC 3.6.3.21
   ATP [cytosol] + H2O [cytosol] + L-Histidine [periplasm] → ADP [cytosol] + H+ [cytosol] + L-Histidine [cytosol] + Phosphate [cytosol]
   Genes: (WP_090560788.1 and WP_090570323.1) or (WP_090562535.1 and WP_090567421.1 and WP_090567424.1 and WP_090567427.1)

60. ICITt kt
   H+ [periplasm] + Isocitrate [periplasm] ⇌ H+ [cytosol] + Isocitrate [cytosol]

61. L-isoleucine transport via ABC system (periplasm)
   ATP [cytosol] + H2O [cytosol] + L-Isoleucine [periplasm] → ADP [cytosol] + H+ [cytosol] + L-Isoleucine [cytosol] + Phosphate [cytosol]
   Genes: (WP_090562535.1 and WP_090567421.1 and WP_090567424.1 and WP_090567427.1) or (WP_090561048.1 and WP_090563855.1 and WP_090563857.1 and WP_090563859.1 and WP_090563861.1) or (WP_090561048.1 and WP_090563857.1 and WP_090563859.1 and WP_090563861.1 and WP_090565231.1) or (WP_090563855.1 and WP_090563857.1 and WP_090563859.1 and WP_090563861.1 and WP_090569470.1) or (WP_090566869.1 and WP_090568721.1 and WP_090568727.1 and WP_090569413.1 and WP_090569470.1)

62. Indole transport via proton symport, irreversible (periplasm)
   H+ [cytosol] + Indole [cytosol] → H+ [periplasm] + Indole [periplasm]
   Genes: WP_090560340.1 or WP_090562028.1 or (WP_090560339.1 and WP_090560340.1) or (WP_090560339.1 and WP_090560340.1 and WP_090567071.1) or (WP_090560340.1 and WP_090561405.1 and WP_090567071.1)

63. Isethionate transport via ABC system (periplasm)
   ATP [cytosol] + H2O [cytosol] + Isethionic acid [periplasm] → ADP [cytosol] + H+ [cytosol] + Isethionic acid [cytosol] + Phosphate [cytosol]
   Genes: (WP_090561119.1 and WP_090566647.1 and WP_090570442.1) or (WP_090561801.1 and WP_090566645.1 and WP_090566647.1)

64. KDO(2)-lipid IV A transport via ABC system (periplasm)
   ATP [cytosol] + H2O [cytosol] + KDO(2)-lipid IV(A) [cytosol] → ADP [cytosol] + H+ [cytosol] + Phosphate [cytosol] + KDO(2)-lipid IV(A) [periplasm]
   Genes: WP_090560618.1 or WP_090561382.1

65. L-leucine transport via ABC system (periplasm)
   ATP [cytosol] + H2O [cytosol] + L-Leucine [periplasm] → ADP [cytosol] + H+ [cytosol] + L-Leucine [cytosol] + Phosphate [cytosol]
   Genes: (WP_090562535.1 and WP_090567421.1 and WP_090567424.1 and WP_090567427.1) or (WP_090563855.1 and WP_090563857.1 and WP_090563859.1 and WP_090563861.1) or (WP_090561048.1 and WP_090563855.1 and WP_090563857.1 and WP_090563859.1 and WP_090563861.1) or (WP_090561048.1 and WP_090563857.1 and WP_090563859.1 and WP_090563861.1 and WP_090565231.1) or (WP_090563855.1 and WP_090563857.1 and WP_090563859.1 and WP_090563861.1 and WP_090566919.1) or (WP_090563855.1 and WP_090563857.1 and WP_090563859.1 and WP_090563861.1 and WP_090569470.1) or (WP_090563857.1 and WP_090563859.1 and WP_090563861.1 and WP_090565231.1 and WP_090566919.1) or (WP_090566869.1 and WP_090568721.1 and WP_090568727.1 and WP_090569413.1 and WP_090569470.1)

66. L-lactate reversible transport via proton symport (periplasm)
   H+ [periplasm] + L-Lactate [periplasm] ⇌ H+ [cytosol] + L-Lactate [cytosol]
   Genes: WP_090561422.1

67. D-Malate transport via proton symport (2 H) (periplasm)
   2 H+ [periplasm] + D-Malate [periplasm] → 2 H+ [cytosol] + D-Malate [cytosol]
   Genes: WP_090564671.1

68. Malate transport via proton symport (2 H) (periplasm)
   2 H+ [periplasm] + L-Malate [periplasm] → 2 H+ [cytosol] + L-Malate [cytosol]
   Genes: WP_090564671.1

69. Methanol reversible transport via diffusion (periplasm)
   Methanol [periplasm] ⇌ Methanol [cytosol]
   Genes: none (spontaneous)

70. L-methionine transport via ABC system (periplasm)
   ATP [cytosol] + H2O [cytosol] + L-Methionine [periplasm] → ADP [cytosol] + H+ [cytosol] + L-Methionine [cytosol] + Phosphate [cytosol]
   Genes: (WP_090567510.1 and WP_090567513.1) or (WP_090567381.1 and WP_090567510.1 and WP_090567513.1) or (WP_090562535.1 and WP_090567421.1 and WP_090567424.1 and WP_090567427.1)

71. Manganese (Mn+2) transport in via proton symport (periplasm)
   H+ [periplasm] + Mn2+ [periplasm] → H+ [cytosol] + Mn2+ [cytosol]
   Genes: WP_090565544.1 and WP_090565546.1 and WP_090567500.1

72. Methanesulfonate transport via ABC system (periplasm)
   ATP [cytosol] + H2O [cytosol] + Methanesulfonate [periplasm] → ADP [cytosol] + H+ [cytosol] + Methanesulfonate [cytosol] + Phosphate [cytosol]
   Genes: (WP_090561119.1 and WP_090566647.1 and WP_090570442.1) or (WP_090561801.1 and WP_090566645.1 and WP_090566647.1)

73. Nitrate transport via ABC system (periplasm), EC 3.6.3.26
   ATP [cytosol] + H2O [cytosol] + Nitrate [periplasm] → ADP [cytosol] + H+ [cytosol] + Nitrate [cytosol] + Phosphate [cytosol]
   Genes: WP_090563171.1 and WP_090563173.1

74. Oxaloacetate transport via proton symport 2 H  periplasm
   2 H+ [periplasm] + Oxaloacetate [periplasm] → 2 H+ [cytosol] + Oxaloacetate [cytosol]
   Genes: WP_090564671.1

75. Orotate transport via proton symport (2 H) (periplasm)
   2 H+ [periplasm] + Orotate [periplasm] → 2 H+ [cytosol] + Orotate [cytosol]
   Genes: WP_090564671.1

76. Oxalate:Formate antiporter (periplasm)
   Formate [cytosol] + Oxalate [periplasm] ⇌ Oxalate [cytosol] + Formate [periplasm]
   Genes: WP_090571103.1

77. Phosphatidate transport via ABC system (n-C12:0, periplasm)
   ATP [cytosol] + H2O [cytosol] + 1,2-didodecanoyl-sn-glycerol 3-phosphate [cytosol] → ADP [cytosol] + H+ [cytosol] + Phosphate [cytosol] + 1,2-didodecanoyl-sn-glycerol 3-phosphate [periplasm]
   Genes: WP_090560618.1 or WP_090561382.1

78. Phosphatidate transport via ABC system (n-C14:0, periplasm)
   ATP [cytosol] + H2O [cytosol] + 1,2-ditetradecanoyl-sn-glycerol 3-phosphate [cytosol] → ADP [cytosol] + H+ [cytosol] + Phosphate [cytosol] + 1,2-ditetradecanoyl-sn-glycerol 3-phosphate [periplasm]
   Genes: WP_090560618.1 or WP_090561382.1

79. Phosphatidate transport via ABC system (n-C14:1, periplasm)
   ATP [cytosol] + H2O [cytosol] + 1,2-ditetradec-7-enoyl-sn-glycerol 3-phosphate [cytosol] → ADP [cytosol] + H+ [cytosol] + Phosphate [cytosol] + 1,2-ditetradec-7-enoyl-sn-glycerol 3-phosphate [periplasm]
   Genes: WP_090560618.1 or WP_090561382.1

80. Phosphatidate transport via ABC system (n-C16:0, periplasm)
   ATP [cytosol] + H2O [cytosol] + 1,2-dihexadecanoyl-sn-glycerol 3-phosphate [cytosol] → ADP [cytosol] + H+ [cytosol] + Phosphate [cytosol] + 1,2-dihexadecanoyl-sn-glycerol 3-phosphate [periplasm]
   Genes: WP_090560618.1 or WP_090561382.1

81. Phosphatidate transport via ABC system (n-C16:1, periplasm)
   ATP [cytosol] + H2O [cytosol] + 1,2-dihexadec-9-enoyl-sn-glycerol 3-phosphate [cytosol] → ADP [cytosol] + H+ [cytosol] + Phosphate [cytosol] + 1,2-dihexadec-9-enoyl-sn-glycerol 3-phosphate [periplasm]
   Genes: WP_090560618.1 or WP_090561382.1

82. Phosphatidate transport via ABC system (n-C18:0, periplasm)
   ATP [cytosol] + H2O [cytosol] + 1,2-dioctadecanoyl-sn-glycerol 3-phosphate [cytosol] → ADP [cytosol] + H+ [cytosol] + Phosphate [cytosol] + 1,2-dioctadecanoyl-sn-glycerol 3-phosphate [periplasm]
   Genes: WP_090560618.1 or WP_090561382.1

83. Phosphatidate transport via ABC system (n-C18:1, periplasm)
   ATP [cytosol] + H2O [cytosol] + 1,2-dioctadec-11-enoyl-sn-glycerol 3-phosphate [cytosol] → ADP [cytosol] + H+ [cytosol] + Phosphate [cytosol] + 1,2-dioctadec-11-enoyl-sn-glycerol 3-phosphate [periplasm]
   Genes: WP_090560618.1 or WP_090561382.1

84. Phenylacetic acid transport via sodium symport MSF
   Sodium [periplasm] + Phenylacetic acid [periplasm] ⇌ Sodium [cytosol] + Phenylacetic acid [cytosol]

85. Phosphatidylethanolamine transport via ABC system (n-C12:0, periplasm)
   ATP [cytosol] + H2O [cytosol] + Phosphatidylethanolamine (didodecanoyl, n-C12:0) [cytosol] → ADP [cytosol] + H+ [cytosol] + Phosphate [cytosol] + Phosphatidylethanolamine (didodecanoyl, n-C12:0) [periplasm]
   Genes: WP_090560618.1 or WP_090561382.1 or WP_090565146.1

86. Phosphatidylethanolamine transport via ABC system (n-C14:0, periplasm)
   ATP [cytosol] + H2O [cytosol] + Phosphatidylethanolamine (ditetradecanoyl, n-C14:0) [cytosol] → ADP [cytosol] + H+ [cytosol] + Phosphate [cytosol] + Phosphatidylethanolamine (ditetradecanoyl, n-C14:0) [periplasm]
   Genes: WP_090560618.1 or WP_090561382.1

87. Phosphatidylethanolamine transport via ABC system (n-C14:1, periplasm)
   ATP [cytosol] + H2O [cytosol] + Phosphatidylethanolamine (ditetradec-7-enoyl, n-C14:1) [cytosol] → ADP [cytosol] + H+ [cytosol] + Phosphate [cytosol] + Phosphatidylethanolamine (ditetradec-7-enoyl, n-C14:1) [periplasm]
   Genes: WP_090560618.1 or WP_090561382.1

88. Phosphatidylethanolamine transport via ABC system (n-C16:0, periplasm)
   ATP [cytosol] + H2O [cytosol] + Phosphatidylethanolamine (dihexadecanoyl, n-C16:0) [cytosol] → ADP [cytosol] + H+ [cytosol] + Phosphate [cytosol] + Phosphatidylethanolamine (dihexadecanoyl, n-C16:0) [periplasm]
   Genes: WP_090560618.1 or WP_090561382.1 or WP_090565146.1

89. Phosphatidylethanolamine transport via ABC system (n-C16:1, periplasm)
   ATP [cytosol] + H2O [cytosol] + Phosphatidylethanolamine (dihexadec-9enoyl, n-C16:1) [cytosol] → ADP [cytosol] + H+ [cytosol] + Phosphate [cytosol] + Phosphatidylethanolamine (dihexadec-9enoyl, n-C16:1) [periplasm]
   Genes: WP_090560618.1 or WP_090561382.1 or WP_090565146.1

90. Phosphatidylethanolamine transport via ABC system (n-C18:0, periplasm)
   ATP [cytosol] + H2O [cytosol] + Phosphatidylethanolamine (dioctadecanoyl, n-C18:0) [cytosol] → ADP [cytosol] + H+ [cytosol] + Phosphate [cytosol] + Phosphatidylethanolamine (dioctadecanoyl, n-C18:0) [periplasm]
   Genes: WP_090560618.1 or WP_090561382.1 or WP_090565146.1

91. Phosphatidylethanolamine transport via ABC system (n-C18:1, periplasm)
   ATP [cytosol] + H2O [cytosol] + Phosphatidylethanolamine (dioctadec-11-enoyl, n-C18:1) [cytosol] → ADP [cytosol] + H+ [cytosol] + Phosphate [cytosol] + Phosphatidylethanolamine (dioctadec-11-enoyl, n-C18:1) [periplasm]
   Genes: WP_090560618.1 or WP_090561382.1 or WP_090565146.1

92. Phosphatidylglycerol transport via ABC system (n-C12:0, periplasm)
   ATP [cytosol] + H2O [cytosol] + Phosphatidylglycerol (didodecanoyl, n-C12:0) [cytosol] → ADP [cytosol] + H+ [cytosol] + Phosphate [cytosol] + Phosphatidylglycerol (didodecanoyl, n-C12:0) [periplasm]
   Genes: WP_090560618.1 or WP_090561382.1

93. Phosphatidylglycerol transport via ABC system (n-C14:0, periplasm)
   ATP [cytosol] + H2O [cytosol] + Phosphatidylglycerol (ditetradecanoyl, n-C14:0) [cytosol] → ADP [cytosol] + H+ [cytosol] + Phosphate [cytosol] + Phosphatidylglycerol (ditetradecanoyl, n-C14:0) [periplasm]
   Genes: WP_090560618.1 or WP_090561382.1

94. Phosphatidylglycerol transport via ABC system (n-C14:1, periplasm)
   ATP [cytosol] + H2O [cytosol] + Phosphatidylglycerol (ditetradec-7-enoyl, n-C14:1) [cytosol] → ADP [cytosol] + H+ [cytosol] + Phosphate [cytosol] + Phosphatidylglycerol (ditetradec-7-enoyl, n-C14:1) [periplasm]
   Genes: WP_090560618.1 or WP_090561382.1

95. Phosphatidylglycerol transport via ABC system (n-C16:0, periplasm)
   ATP [cytosol] + H2O [cytosol] + Phosphatidylglycerol (dihexadecanoyl, n-C16:0) [cytosol] → ADP [cytosol] + H+ [cytosol] + Phosphate [cytosol] + Phosphatidylglycerol (dihexadecanoyl, n-C16:0) [periplasm]
   Genes: WP_090560618.1 or WP_090561382.1

96. Phosphatidylglycerol transport via ABC system (n-C16:1, periplasm)
   ATP [cytosol] + H2O [cytosol] + Phosphatidylglycerol (dihexadec-9-enoyl, n-C16:1) [cytosol] → ADP [cytosol] + H+ [cytosol] + Phosphate [cytosol] + Phosphatidylglycerol (dihexadec-9-enoyl, n-C16:1) [periplasm]
   Genes: WP_090560618.1 or WP_090561382.1

97. Phosphatidylglycerol transport via ABC system (n-C18:0, periplasm)
   ATP [cytosol] + H2O [cytosol] + Phosphatidylglycerol (dioctadecanoyl, n-C18:0) [cytosol] → ADP [cytosol] + H+ [cytosol] + Phosphate [cytosol] + Phosphatidylglycerol (dioctadecanoyl, n-C18:0) [periplasm]
   Genes: WP_090560618.1 or WP_090561382.1

98. Phosphatidylglycerol transport via ABC system (n-C18:1, periplasm)
   ATP [cytosol] + H2O [cytosol] + Phosphatidylglycerol (dioctadec-11-enoyl, n-C18:1) [cytosol] → ADP [cytosol] + H+ [cytosol] + Phosphate [cytosol] + Phosphatidylglycerol (dioctadec-11-enoyl, n-C18:1) [periplasm]
   Genes: WP_090560618.1 or WP_090561382.1

99. Phosphatidylglycerophosphate transport via ABC system (n-C12:0, periplasm)
   ATP [cytosol] + H2O [cytosol] + Phosphatidylglycerophosphate (didodecanoyl, n-C12:0) [cytosol] → ADP [cytosol] + H+ [cytosol] + Phosphate [cytosol] + Phosphatidylglycerophosphate (didodecanoyl, n-C12:0) [periplasm]
   Genes: WP_090560618.1 or WP_090561382.1 or WP_090565146.1

100. Phosphatidylglycerophosphate transport via ABC system (n-C14:0, periplasm)
   ATP [cytosol] + H2O [cytosol] + Phosphatidylglycerophosphate (ditetradecanoyl, n-C14:0) [cytosol] → ADP [cytosol] + H+ [cytosol] + Phosphate [cytosol] + Phosphatidylglycerophosphate (ditetradecanoyl, n-C14:0) [periplasm]
   Genes: WP_090560618.1 or WP_090561382.1

101. Phosphatidylglycerophosphate transport via ABC system (n-C14:1, periplasm)
   ATP [cytosol] + H2O [cytosol] + Phosphatidylglycerophosphate (ditetradec-7-enoyl, n-C14:1) [cytosol] → ADP [cytosol] + H+ [cytosol] + Phosphate [cytosol] + Phosphatidylglycerophosphate (ditetradec-7-enoyl, n-C14:1) [periplasm]
   Genes: WP_090560618.1 or WP_090561382.1

102. Phosphatidylglycerophosphate transport via ABC system (n-C16:0, periplasm)
   ATP [cytosol] + H2O [cytosol] + Phosphatidylglycerophosphate (dihexadecanoyl, n-C16:0) [cytosol] → ADP [cytosol] + H+ [cytosol] + Phosphate [cytosol] + Phosphatidylglycerophosphate (dihexadecanoyl, n-C16:0) [periplasm]
   Genes: WP_090560618.1 or WP_090561382.1 or WP_090565146.1

103. Phosphatidylglycerophosphate transport via ABC system (n-C16:1, periplasm)
   ATP [cytosol] + H2O [cytosol] + Phosphatidylglycerophosphate (dihexadec-9-enoyl, n-C16:1) [cytosol] → ADP [cytosol] + H+ [cytosol] + Phosphate [cytosol] + Phosphatidylglycerophosphate (dihexadec-9-enoyl, n-C16:1) [periplasm]
   Genes: WP_090560618.1 or WP_090561382.1 or WP_090565146.1

104. Phosphatidylglycerophosphate transport via ABC system (n-C18:0, periplasm)
   ATP [cytosol] + H2O [cytosol] + Phosphatidylglycerophosphate (dioctadecanoyl, n-C18:0) [cytosol] → ADP [cytosol] + H+ [cytosol] + Phosphate [cytosol] + Phosphatidylglycerophosphate (dioctadecanoyl, n-C18:0) [periplasm]
   Genes: WP_090560618.1 or WP_090561382.1 or WP_090565146.1

105. Phosphatidylglycerophosphate transport via ABC system (n-C18:1, periplasm)
   ATP [cytosol] + H2O [cytosol] + Phosphatidylglycerophosphate (dioctadec-11-enoyl, n-C18:1) [cytosol] → ADP [cytosol] + H+ [cytosol] + Phosphate [cytosol] + Phosphatidylglycerophosphate (dioctadec-11-enoyl, n-C18:1) [periplasm]
   Genes: WP_090560618.1 or WP_090561382.1 or WP_090565146.1

106. Phosphate transport in via three Na+ symporter (periplasm)
   3 Sodium [periplasm] + Phosphate [periplasm] → 3 Sodium [cytosol] + Phosphate [cytosol]
   Genes: WP_090570045.1

107. Inorganic diphosphatase (one proton translocation) (periplasm), EC 3.6.1.1
   H2O [cytosol] + Diphosphate [cytosol] → 2 Phosphate [cytosol] + H+ [periplasm]
   Genes: WP_090560374.1

108. H+/Propionate symporter (periplasm)
   H+ [periplasm] + Propionate (n-C3:0) [periplasm] → H+ [cytosol] + Propionate (n-C3:0) [cytosol]

109. 3-phenylpropionate transport via proton symport, reversible (periplasm)
   H+ [periplasm] + Phenylpropanoate [periplasm] ⇌ H+ [cytosol] + Phenylpropanoate [cytosol]
   Genes: WP_090568679.1

110. L-proline transport via ABC system (periplasm)
   ATP [cytosol] + H2O [cytosol] + L-Proline [periplasm] → ADP [cytosol] + H+ [cytosol] + Phosphate [cytosol] + L-Proline [cytosol]
   Genes: (WP_090568015.1 and WP_090568022.1 and WP_090568025.1) or (WP_090562535.1 and WP_090567421.1 and WP_090567424.1 and WP_090567427.1)

111. L-Prolinylglycine (Pro-Gly) transport via ABC system (periplasm)
   ATP [cytosol] + H2O [cytosol] + L-Prolinylglycine [periplasm] → ADP [cytosol] + H+ [cytosol] + Phosphate [cytosol] + L-Prolinylglycine [cytosol]
   Genes: (WP_090560345.1 and WP_090561064.1 and WP_090562478.1 and WP_090563428.1 and WP_090566287.1) or (WP_090561064.1 and WP_090562478.1 and WP_090562481.1 and WP_090563428.1 and WP_090566287.1)

112. Putrescine transport via ABC system (periplasm), EC 3.6.3.31
   ATP [cytosol] + H2O [cytosol] + Putrescine [periplasm] → ADP [cytosol] + H+ [cytosol] + Phosphate [cytosol] + Putrescine [cytosol]
   Genes: WP_090560881.1 or (WP_090560661.1 and WP_090560662.1 and WP_090560663.1 and WP_090560664.1) or (WP_090560662.1 and WP_090560663.1 and WP_090560664.1 and WP_090561961.1) or (WP_090560662.1 and WP_090560879.1 and WP_090560880.1 and WP_090564752.1) or (WP_090560662.1 and WP_090560879.1 and WP_090564752.1 and WP_090567283.1) or (WP_090560879.1 and WP_090560880.1 and WP_090560881.1 and WP_090564752.1) or (WP_090565093.1 and WP_090565095.1 and WP_090565399.1 and WP_090565401.1)

113. Salmochelin S4 transport via ABC system periplasm
   ATP [cytosol] + H2O [cytosol] + Salmochelin-S4 [cytosol] → ADP [cytosol] + H+ [cytosol] + Phosphate [cytosol] + Salmochelin-S4 [periplasm]
   Genes: WP_090563390.1 or WP_090571270.1

114. Sulfite transport via ABC system (periplasm)
   ATP [cytosol] + H2O [cytosol] + Sulfite [periplasm] → ADP [cytosol] + H+ [cytosol] + Phosphate [cytosol] + Sulfite [cytosol]
   Genes: WP_090564774.1 and WP_090564776.1 and WP_090564778.1 and WP_090564780.1

115. Succinate transport via proton symport (2 H) (periplasm)
   2 H+ [periplasm] + Succinate [periplasm] → 2 H+ [cytosol] + Succinate [cytosol]
   Genes: WP_090564671.1

116. Sulfoacetate transport via ABC system (periplasm)
   ATP [cytosol] + H2O [cytosol] + Sulfoacetate [periplasm] → ADP [cytosol] + H+ [cytosol] + Phosphate [cytosol] + Sulfoacetate [cytosol]
   Genes: (WP_090561119.1 and WP_090566647.1 and WP_090570442.1) or (WP_090561801.1 and WP_090566645.1 and WP_090566647.1)

117. D Tartrate facilitated transport periplasm
   D-tartrate [periplasm] ⇌ D-tartrate [cytosol]

118. Taurine transport via ABC system (periplasm), EC 3.6.3.36
   ATP [cytosol] + H2O [cytosol] + Taurine [periplasm] → ADP [cytosol] + H+ [cytosol] + Phosphate [cytosol] + Taurine [cytosol]
   Genes: WP_090561801.1 and WP_090566645.1 and WP_090566647.1

119. L-threonine transport via ABC system (periplasm)
   ATP [cytosol] + H2O [cytosol] + L-Threonine [periplasm] → ADP [cytosol] + H+ [cytosol] + Phosphate [cytosol] + L-Threonine [cytosol]
   Genes: (WP_090561048.1 and WP_090563855.1 and WP_090563857.1 and WP_090563859.1 and WP_090563861.1) or (WP_090561048.1 and WP_090563857.1 and WP_090563859.1 and WP_090563861.1 and WP_090565231.1) or (WP_090563855.1 and WP_090563857.1 and WP_090563859.1 and WP_090563861.1 and WP_090569470.1)

120. Toluene transport via diffusion
   Toluene [periplasm] ⇌ Toluene [cytosol]

121. UHBZ1t LPAREN pp RPAREN
   H+ [periplasm] + 4-Hydroxybenzoate [periplasm] ⇌ 4-Hydroxybenzoate [cytosol] + H+ [cytosol]
   Genes: WP_090563869.1

122. L-valine transport via ABC system (periplasm)
   ATP [cytosol] + H2O [cytosol] + L-Valine [periplasm] → ADP [cytosol] + H+ [cytosol] + Phosphate [cytosol] + L-Valine [cytosol]
   Genes: (WP_090562535.1 and WP_090567421.1 and WP_090567424.1 and WP_090567427.1) or (WP_090561048.1 and WP_090563855.1 and WP_090563857.1 and WP_090563859.1 and WP_090563861.1) or (WP_090561048.1 and WP_090563857.1 and WP_090563859.1 and WP_090563861.1 and WP_090565231.1) or (WP_090563855.1 and WP_090563857.1 and WP_090563859.1 and WP_090563861.1 and WP_090569470.1) or (WP_090566869.1 and WP_090568721.1 and WP_090568727.1 and WP_090569413.1 and WP_090569470.1)

123. L-xylulose transport in via proton symport (periplasm)
   H+ [periplasm] + L-Xylulose [periplasm] → H+ [cytosol] + L-Xylulose [cytosol]
   Genes: WP_090566105.1 and WP_090570784.1 and WP_090570787.1

124. L-arabinose transport via proton symport (periplasm)
   L-Arabinose [periplasm] + H+ [periplasm] ⇌ L-Arabinose [cytosol] + H+ [cytosol]

125. L-arabinose transport via proton antiport (periplasm)
   L-Arabinose [cytosol] + H+ [periplasm] → H+ [cytosol] + L-Arabinose [periplasm]
   Genes: WP_090561935.1

126. L-arginine transport via ABC system (periplasm), EC 3.6.3.21
   ATP [cytosol] + H2O [cytosol] + L-Arginine [periplasm] → ADP [cytosol] + L-Arginine [cytosol] + H+ [cytosol] + Phosphate [cytosol]
   Genes: (WP_090560788.1 and WP_090570323.1) or (WP_090562535.1 and WP_090567421.1 and WP_090567424.1 and WP_090567427.1)

127. L-arginine transport out via proton antiport (cytoplasm to periplasm)
   L-Arginine [cytosol] + H+ [periplasm] → H+ [cytosol] + L-Arginine [periplasm]
   Genes: WP_090560904.1

128. Arsenate reversible transport via symport (periplasm)
   H+ [periplasm] + Arsenate [periplasm] ⇌ Arsenate [cytosol] + H+ [cytosol]

129. Arsenate transporter via sodium antiport (periplasm)
   Arsenate [cytosol] + Sodium [periplasm] → Sodium [cytosol] + Arsenate [periplasm]
   Genes: WP_090565694.1

130. Chromate transport via ABC system (periplasm)
   ATP [cytosol] + H2O [cytosol] + Chromate [periplasm] → ADP [cytosol] + H+ [cytosol] + Phosphate [cytosol] + Chromate [cytosol]
   Genes: WP_090564774.1 and WP_090564776.1 and WP_090564778.1 and WP_090564780.1

131. Chromate transport out via proton antiport (cytoplasm to periplasm)
   H+ [periplasm] + Chromate [cytosol] → H+ [cytosol] + Chromate [periplasm]
   Genes: WP_090561128.1 and WP_090563484.1

132. L-cysteine uptake via ABC system (periplasm), EC 3.6.3.21
   ATP [cytosol] + H2O [cytosol] + L-Cysteine [periplasm] → ADP [cytosol] + L-Cysteine [cytosol] + H+ [cytosol] + Phosphate [cytosol]
   Genes: WP_090560786.1 and WP_090560787.1 and WP_090570326.1

133. L-cysteine export via facilitated transport
   L-Cysteine [cytosol] → L-Cysteine [periplasm]
   Genes: WP_090565233.1 or WP_090566498.1

134. Lactose transport via proton aniport (periplasm)
   Lactose [cytosol] + H+ [periplasm] → H+ [cytosol] + Lactose [periplasm]
   Genes: WP_090561935.1

135. Lactose transport via proton symport (periplasm)
   H+ [periplasm] + Lactose [periplasm] ⇌ H+ [cytosol] + Lactose [cytosol]

136. L-lysine transport via ABC system (periplasm), EC 3.6.3.21
   ATP [cytosol] + H2O [cytosol] + L-Lysine [periplasm] → ADP [cytosol] + H+ [cytosol] + L-Lysine [cytosol] + Phosphate [cytosol]
   Genes: WP_090560788.1 and WP_090570323.1

137. L-lysine transport out via proton antiport (cytoplasm to periplasm)
   L-Lysine [cytosol] + H+ [periplasm] → H+ [cytosol] + L-Lysine [periplasm]
   Genes: WP_090560904.1 or WP_090561386.1

138. Melibiose transport in via symport (periplasm)
   H+ [periplasm] + Melibiose [periplasm] → H+ [cytosol] + Melibiose [cytosol]

139. Melibiose transport in via antiport (periplasm)
   Melibiose [cytosol] + H+ [periplasm] → H+ [cytosol] + Melibiose [periplasm]
   Genes: WP_090561935.1

140. Spermidine transport via ABC system (periplasm), EC 3.6.3.31
   ATP [cytosol] + H2O [cytosol] + Spermidine [periplasm] → ADP [cytosol] + H+ [cytosol] + Phosphate [cytosol] + Spermidine [cytosol]
   Genes: (WP_090560662.1 and WP_090560879.1 and WP_090560880.1 and WP_090564752.1) or (WP_090560662.1 and WP_090560879.1 and WP_090564752.1 and WP_090567283.1) or (WP_090560879.1 and WP_090560880.1 and WP_090560881.1 and WP_090564752.1) or (WP_090565093.1 and WP_090565095.1 and WP_090565399.1 and WP_090565401.1)

141. Spermidine transport out via proton antiport (periplasm)
   Spermidine [cytosol] + H+ [periplasm] → H+ [cytosol] + Spermidine [periplasm]